Valine, leucine and isoleucine biosynthesis - Sulfobacillus acidophilus TPY
KEGG pathway say00290
Organism: Sulfobacillus acidophilus TPY (Prokaryotes > Bacteria > Clostridia > Sulfobacillus)
Derived from the reference map by orthology, which does not show that the pathway is active here.
Class: Metabolism > Amino acid metabolism

Leucine biosynthesis, 2-oxoisovalerate => 2-oxoisocaproate (module M00432, complete in this genome):
Step 1: 3-Methyl-2-oxobutanoic acid + Acetyl-CoA => alpha-Isopropylmalate. alpha-Isopropylmalate + CoA <=> Acetyl-CoA + 3-Methyl-2-oxobutanoic acid + H2O (R01213, EC 2.3.3.13). Catalysed by 2-isopropylmalate synthase: leuA (TPY_0675), leuA (TPY_2391).
Step 2: alpha-Isopropylmalate <=> (2R,3S)-3-Isopropylmalate. alpha-Isopropylmalate <=> 2-Isopropylmaleate + H2O (R03968, EC 4.2.1.33). Catalysed by 3-isopropylmalate/(R)-2-methylmalate dehydratase large subunit: leuC (TPY_0671); 3-isopropylmalate/(R)-2-methylmalate dehydratase small subunit: leuD (TPY_0670). Then: (2R,3S)-3-Isopropylmalate <=> 2-Isopropylmaleate + H2O (R04001, EC 4.2.1.33). Catalysed by 3-isopropylmalate/(R)-2-methylmalate dehydratase large subunit: leuC; 3-isopropylmalate/(R)-2-methylmalate dehydratase small subunit: leuD.
Step 3: (2R,3S)-3-Isopropylmalate => 4-Methyl-2-oxopentanoate. (2R,3S)-3-Isopropylmalate + NAD+ <=> (2S)-2-Isopropyl-3-oxosuccinate + NADH + H+ (R04426, EC 1.1.1.85). Catalysed by 3-isopropylmalate dehydrogenase: leuB (TPY_0676). Then: 4-Methyl-2-oxopentanoate + CO2 <=> (2S)-2-Isopropyl-3-oxosuccinate (R01652). Non-enzymatic.

Valine/isoleucine biosynthesis, pyruvate => valine / 2-oxobutanoate => isoleucine (module M00019, partly present):
Step 1: Pyruvate => (S)-2-Acetolactate. (S)-2-Acetolactate + CO2 <=> 2 Pyruvate (R00226, EC 2.2.1.6). Catalysed by acetolactate synthase I/II/III large subunit: ilvB (TPY_0677).
Step 2: (S)-2-Acetolactate <=> 3-Hydroxy-3-methyl-2-oxobutanoic acid (R05071, EC 1.1.1.86). Catalysed by ketol-acid reductoisomerase: ilvC (TPY_0674).
Step 3: 3-Hydroxy-3-methyl-2-oxobutanoic acid <=> (R)-2,3-Dihydroxy-3-methylbutanoate. (R)-2,3-Dihydroxy-3-methylbutanoate + NADP+ <=> 3-Hydroxy-3-methyl-2-oxobutanoic acid + NADPH + H+ (R04440, EC 1.1.1.86). Catalysed by ketol-acid reductoisomerase: ilvC.
* Alternative to steps 2-3: (S)-2-Acetolactate => (R)-2,3-Dihydroxy-3-methylbutanoate. (R)-2,3-Dihydroxy-3-methylbutanoate + NADP+ <=> (S)-2-Acetolactate + NADPH + H+ (R04439, EC 1.1.1.86). Catalysed by ketol-acid reductoisomerase: ilvC.
Step 4: (R)-2,3-Dihydroxy-3-methylbutanoate => 3-Methyl-2-oxobutanoic acid. (R)-2,3-Dihydroxy-3-methylbutanoate <=> 3-Methyl-2-oxobutanoic acid + H2O (R04441, EC 4.2.1.9). Catalysed by dihydroxy-acid dehydratase: ilvD (TPY_0287).
Step 5: 3-Methyl-2-oxobutanoic acid => L-Valine. L-Valine + 2-Oxoglutarate <=> 3-Methyl-2-oxobutanoic acid + L-Glutamate (R01214, EC 2.6.1.42). Catalysed by branched-chain amino acid aminotransferase: ilvE (TPY_0491), ilvE (TPY_0678), ilvE (TPY_3250).
Step 6: New starting compound: 2-Oxobutanoate => (S)-2-Aceto-2-hydroxybutanoate. Pyruvate + 2-Oxobutanoate <=> (S)-2-Aceto-2-hydroxybutanoate + CO2 (R08648, EC 2.2.1.6). Catalysed by acetolactate synthase I/II/III large subunit: ilvB.
Step 7: (S)-2-Aceto-2-hydroxybutanoate <=> (R)-3-Hydroxy-3-methyl-2-oxopentanoate (R05069, EC 1.1.1.86). Catalysed by ketol-acid reductoisomerase: ilvC.
Step 8: (R)-3-Hydroxy-3-methyl-2-oxopentanoate <=> (R)-2,3-Dihydroxy-3-methylpentanoate. (R)-2,3-Dihydroxy-3-methylpentanoate + NADP+ <=> (R)-3-Hydroxy-3-methyl-2-oxopentanoate + NADPH + H+ (R05068, EC 1.1.1.86). Catalysed by ketol-acid reductoisomerase: ilvC.
Step 9: (R)-2,3-Dihydroxy-3-methylpentanoate => (S)-3-Methyl-2-oxopentanoic acid. (R)-2,3-Dihydroxy-3-methylpentanoate <=> (S)-3-Methyl-2-oxopentanoic acid + H2O (R05070, EC 4.2.1.9). Catalysed by dihydroxy-acid dehydratase: ilvD.
Step 10: (S)-3-Methyl-2-oxopentanoic acid => L-Isoleucine. L-Isoleucine + 2-Oxoglutarate <=> (S)-3-Methyl-2-oxopentanoic acid + L-Glutamate (R02199, EC 2.6.1.42). Catalysed by branched-chain amino acid aminotransferase: ilvE.

Isoleucine biosynthesis, pyruvate => 2-oxobutanoate (module M00535, partly present):
Step 1: Pyruvate => (R)-2-Methylmalate. Reaction R07399. No gene is listed for this step.
Step 2: (R)-2-Methylmalate => 2-Methylmaleate. (R)-2-Methylmalate <=> 2-Methylmaleate + H2O (R03896, EC 4.2.1.35). Catalysed by 3-isopropylmalate/(R)-2-methylmalate dehydratase large subunit: leuC; 3-isopropylmalate/(R)-2-methylmalate dehydratase small subunit: leuD.
Step 3: 2-Methylmaleate => D-erythro-3-Methylmalate. 2-Methylmaleate + H2O <=> D-erythro-3-Methylmalate (R03898, EC 4.2.1.35). Catalysed by 3-isopropylmalate/(R)-2-methylmalate dehydratase large subunit: leuC; 3-isopropylmalate/(R)-2-methylmalate dehydratase small subunit: leuD.
Step 4: D-erythro-3-Methylmalate => 2-Oxobutanoate. 2-Oxobutanoate + CO2 + NADH + H+ <=> D-erythro-3-Methylmalate + NAD+ (R00994, EC 1.1.1.85). Catalysed by 3-isopropylmalate dehydrogenase: leuB.

Further reactions:
* L-Threonine => 2-Oxobutanoate. L-Threonine <=> 2-Oxobutanoate + Ammonia (R00996, EC 4.3.1.19). Catalysed by threonine dehydratase: ilvA (TPY_0188).
* 3-Methyl-2-oxobutanoic acid => L-Valine. L-Valine + H2O + NAD+ <=> 3-Methyl-2-oxobutanoic acid + Ammonia + NADH + H+ (R01434, EC 1.4.1.9). Catalysed by leucine dehydrogenase: TPY_3272.
* (S)-3-Methyl-2-oxopentanoic acid => L-Isoleucine. L-Isoleucine + NAD+ + H2O <=> (S)-3-Methyl-2-oxopentanoic acid + Ammonia + NADH + H+ (R02196, EC 1.4.1.9). Catalysed by leucine dehydrogenase: TPY_3272.
* L-Leucine <=> 4-Methyl-2-oxopentanoate. L-Leucine + H2O + NAD+ <=> 4-Methyl-2-oxopentanoate + Ammonia + NADH + H+ (R01088, EC 1.4.1.9). Catalysed by leucine dehydrogenase: TPY_3272.
* L-Leucine <=> 4-Methyl-2-oxopentanoate. L-Leucine + 2-Oxoglutarate <=> 4-Methyl-2-oxopentanoate + L-Glutamate (R01090, EC 2.6.1.42). Catalysed by branched-chain amino acid aminotransferase: ilvE.

Modules complete in this genome:
* Leucine biosynthesis, 2-oxoisovalerate => 2-oxoisocaproate (M00432)
